Organism: Casimicrobium huifangae SJ-1, genome GCF_009746125.1 (Betaproteobacteria); 23 of 27 orthologous groups of one pathway present.

- FimT, Type IV pilus assembly protein FimT or FimU (COG4970): FKL89_RS02930 (WP_156861226.1, 176 aa), FKL89_RS10545 (WP_238363317.1, 192 aa)
- GspC, Type II secretion system/type IV pili GspC/PulC/PilP protein, contains PDZ domain (COG3031): FKL89_RS11270 (WP_238363328.1, 262 aa)
- GspD, Type II/type III secretion systems/type IV pilus secretin GspD/PulD/PilQ/YscC/InvG/EscC/HrcC,GspD/ SctC family (COG1450): FKL89_RS02965 (WP_156861233.1, 787 aa), FKL89_RS07515 (WP_156862173.1, 733 aa)
- GspE, Type II secretion system/type IV pilus assembly ATPase GspE/PulE/PilB (COG2804): FKL89_RS02915 (WP_156861223.1, 585 aa), FKL89_RS04540 (WP_156861647.1, 571 aa), FKL89_RS05090 (WP_156864553.1, 581 aa), FKL89_RS07520 (WP_156862174.1, 497 aa), FKL89_RS17630 (WP_156864040.1, 579 aa)
- GspF, Type II secretion system/type IV pilus membrane platform protein GspF/PulF/PilC (COG1459): FKL89_RS02920 (WP_156861224.1, 411 aa), FKL89_RS04535 (WP_156861646.1, 415 aa), FKL89_RS07525 (WP_156862175.1, 397 aa)
- GspL, Type II secretion system/type IV pilus alignment protein GspL/PulL/PilM (COG4972): FKL89_RS01130 (WP_238363450.1, 358 aa)
- GspM, Type II secretion system/type IV pilus alignment protein GspM/PulM/PilN (COG3166): FKL89_RS01125 (WP_156860888.1, 212 aa)
- GspN, Type II secretion system protein GspN/PulN (COG6001): FKL89_RS08475 (WP_156862343.1, 221 aa)
- GspO, Type II secretion system/type IV prepilin peptidase GspO/PulO/PilD (COG1989): FKL89_RS04530 (WP_156861645.1, 280 aa)
- GspO, Type II secretion system/type IV prepilin peptidase GspO/PulO/PilD (COG2165): FKL89_RS02925 (WP_156861225.1, 142 aa), FKL89_RS02935 (WP_156861227.1, 141 aa), FKL89_RS08505 (WP_156862349.1, 152 aa)
- ComE, Type II secretion system/DNA uptake membrane channel ComE/HofQ (COG4796): FKL89_RS01110 (WP_156860885.1, 743 aa)
- PulJ, Type II secretion system protein PulJ/XcpW (COG4795): FKL89_RS08495 (WP_156862347.1, 188 aa)
- PilO, Type II secretion system/type IV pilus alignment protein PilO (COG3167): FKL89_RS01120 (WP_156860887.1, 211 aa)
- FimV, Type IV pilus assembly protein FimV (COG3170): FKL89_RS13220 (WP_156863258.1, 689 aa), FKL89_RS17475 (WP_156864013.1, 610 aa), FKL89_RS20440 (WP_156861042.1, 884 aa)
- PilA, Type IV pilus major pilin PilA (COG4969): FKL89_RS20450 (WP_156861524.1, 142 aa)
- PilE, Type IV pilus minor pilin/pseudopilin PilE (COG4968): FKL89_RS20465 (WP_272953694.1, 136 aa)
- PilF, Type IV pilus assembly pilotin PilF, contains TPR repeats (COG3063): FKL89_RS02670 (WP_156861178.1, 792 aa), FKL89_RS06730 (WP_156862030.1, 575 aa), FKL89_RS07335 (WP_156862141.1, 273 aa), FKL89_RS16335 (WP_156863802.1, 587 aa), FKL89_RS19465 (WP_162527596.1, 780 aa), FKL89_RS19570 (WP_156864386.1, 693 aa), FKL89_RS20155 (WP_162527413.1, 195 aa)
- PilJ, PilJ domain of type IV pilus chemoreceptor PilJ (COG6004): FKL89_RS17080 (WP_156863939.1, 277 aa), FKL89_RS19230 (WP_156864329.1, 731 aa)
- PilT, Type IV pilus retraction ATPase PilT/PilU (COG2805): FKL89_RS15540 (WP_156863662.1, 346 aa)
- PilV, Type IV pilus minor pilin/pseudopilin PilV (COG4967): FKL89_RS08500 (WP_162527455.1, 131 aa), FKL89_RS10550 (WP_156862717.1, 144 aa)
- PilW, Type IV pilus minor pilin/pseudopilin PilW (COG4966): FKL89_RS10555 (WP_156864656.1, 368 aa)
- PilX, Type IV pilus assembly protein PilX (COG4726): FKL89_RS10560 (WP_156862718.1, 202 aa)
- PilY1, Type IV pilus tip-associated adhesin PilY1 (COG3419): FKL89_RS10565 (WP_162527489.1, 1213 aa)
Not found in this genome: EpsS (COG6003), GspS (COG6002), PilX2 (COG6006), PilY2 (COG6005)

Pathway or system: Type II secretion/Type IV pili.
